Phospholipid metabolism in Anoxybacillus thermarum

Class: Lipid metabolism. Proteins placed by automatic annotation (unreviewed entries).

Member: acyl phosphate:glycerol-3-phosphate acyltransferase (EC 2.3.1.275). Genes: plsY (LH47_01868, A0A0D0RZG6)
  an acyl phosphate + sn-glycerol 3-phosphate = a 1-acyl-sn-glycero-3-phosphate + phosphate [RHEA:34075]
Member: phosphate acyltransferase (EC 2.3.1.274). Genes: plsX (LH47_00091, A0A0D0QCM3)
  a fatty acyl-[ACP] + phosphate = an acyl phosphate + holo-[ACP] [RHEA:42292]
